Organism: Mycolicibacterium poriferae. Proteins placed by automatic annotation (unreviewed entries).

Sub-pathway: S-methyl-5-thio-alpha-D-ribose 1-phosphate from S-methyl-5'-thioadenosine (phosphorylase route)
Step 1 of 1: S-methyl-5'-thioadenosine phosphorylase (EC 2.4.2.28). Genes: mtnP (MPOR_12250, A0A6N4V711)
  S-methyl-5'-thioadenosine + phosphate = 5-(methylsulfanyl)-alpha-D-ribose 1-phosphate + adenine [RHEA:11852]

Not placed at a step:
Other members. Genes: mtnN (MPOR_47740, A0A6N4VI08)

Pathway: L-methionine biosynthesis via salvage pathway (amino-acid biosynthesis) in Mycolicibacterium poriferae.
